# Aminoacyl-tRNA biosynthesis - Vibrio nigripulchritudo
KEGG pathway vni00970
Organism: Vibrio nigripulchritudo (Prokaryotes > Bacteria > other Gammaproteobacteria > Vibrio)
The steps and any description are KEGG's general ones. This genome's genes are matched to them by orthology.
Class: Genetic Information Processing > Translation

[Reactions]
  L-Tyrosine => L-Tyrosyl-tRNA(Tyr). ATP + L-Tyrosine + tRNA(Tyr) <=> AMP + Diphosphate + L-Tyrosyl-tRNA(Tyr) (R02918, EC 6.1.1.1). Catalysed by tyrosyl-tRNA synthetase: tyrS (VIBNI_A2812).
  L-Alanine => L-Alanyl-tRNA. ATP + L-Alanine + tRNA(Ala) <=> AMP + Diphosphate + L-Alanyl-tRNA (R03038, EC 6.1.1.7). Catalysed by alanyl-tRNA synthetase: alaS (VIBNI_A0149).
  L-Arginine => L-Arginyl-tRNA(Arg). ATP + L-Arginine + tRNA(Arg) <=> AMP + Diphosphate + L-Arginyl-tRNA(Arg) (R03646, EC 6.1.1.19). Catalysed by arginyl-tRNA synthetase: argS (VIBNI_A2536).
  L-Asparagine => L-Asparaginyl-tRNA(Asn). ATP + L-Asparagine + tRNA(Asn) <=> AMP + Diphosphate + L-Asparaginyl-tRNA(Asn) (R03648, EC 6.1.1.22). Catalysed by asparaginyl-tRNA synthetase: asnS (VIBNI_A2008).
  L-Cysteine => L-Cysteinyl-tRNA(Cys). ATP + L-Cysteine + tRNA(Cys) <=> AMP + Diphosphate + L-Cysteinyl-tRNA(Cys) (R03650, EC 6.1.1.16). Catalysed by cysteinyl-tRNA synthetase: cysS (VIBNI_A2280), VIBNI_B0268.
  L-Glutamine => Glutaminyl-tRNA. ATP + L-Glutamine + tRNA(Gln) <=> AMP + Diphosphate + Glutaminyl-tRNA (R03652, EC 6.1.1.18). Catalysed by glutaminyl-tRNA synthetase: glnS (VIBNI_A2579).
  Glycine => Glycyl-tRNA(Gly). ATP + Glycine + tRNA(Gly) <=> AMP + Diphosphate + Glycyl-tRNA(Gly) (R03654, EC 6.1.1.14). Catalysed by glycyl-tRNA synthetase alpha chain: glyQ (VIBNI_A0011); glycyl-tRNA synthetase beta chain: glyS (VIBNI_A0010).
  L-Histidine => L-Histidyl-tRNA(His). ATP + L-Histidine + tRNA(His) <=> AMP + Diphosphate + L-Histidyl-tRNA(His) (R03655, EC 6.1.1.21). Catalysed by histidyl-tRNA synthetase: hisS (VIBNI_A2774).
  L-Isoleucine => L-Isoleucyl-tRNA(Ile). ATP + L-Isoleucine + tRNA(Ile) <=> AMP + Diphosphate + L-Isoleucyl-tRNA(Ile) (R03656, EC 6.1.1.5). Catalysed by isoleucyl-tRNA synthetase: ileS (VIBNI_A0359).
  L-Leucine => L-Leucyl-tRNA. ATP + L-Leucine + tRNA(Leu) <=> AMP + Diphosphate + L-Leucyl-tRNA (R03657, EC 6.1.1.4). Catalysed by leucyl-tRNA synthetase: leuS (VIBNI_A2708).
  L-Lysine => L-Lysyl-tRNA. ATP + L-Lysine + tRNA(Lys) <=> AMP + Diphosphate + L-Lysyl-tRNA (R03658, EC 6.1.1.6). Catalysed by lysyl-tRNA synthetase, class II: lysS (VIBNI_A0321).
  L-Methionine => L-Methionyl-tRNA. ATP + L-Methionine + tRNA(Met) <=> AMP + Diphosphate + L-Methionyl-tRNA (R03659, EC 6.1.1.10). Catalysed by methionyl-tRNA synthetase: metG (VIBNI_A2388).
  L-Methionyl-tRNA + 10-Formyltetrahydrofolate <=> Tetrahydrofolate + N-Formylmethionyl-tRNA (R03940, EC 2.1.2.9). Catalysed by methionyl-tRNA formyltransferase: fmt (VIBNI_A3837).
  L-Phenylalanine => L-Phenylalanyl-tRNA(Phe). ATP + L-Phenylalanine + tRNA(Phe) <=> AMP + Diphosphate + L-Phenylalanyl-tRNA(Phe) (R03660, EC 6.1.1.20). Catalysed by phenylalanyl-tRNA synthetase alpha chain: pheS (VIBNI_A1402); phenylalanyl-tRNA synthetase beta chain: pheT (VIBNI_A1403).
  L-Proline => L-Prolyl-tRNA(Pro). ATP + L-Proline + tRNA(Pro) <=> AMP + Diphosphate + L-Prolyl-tRNA(Pro) (R03661, EC 6.1.1.15). Catalysed by prolyl-tRNA synthetase: proS (VIBNI_A0600).
  L-Serine => L-Seryl-tRNA(Ser). ATP + L-Serine + tRNA(Ser) <=> AMP + Diphosphate + L-Seryl-tRNA(Ser) (R03662, EC 6.1.1.11). Catalysed by seryl-tRNA synthetase: serS (VIBNI_A2320).
  L-Threonine => L-Threonyl-tRNA(Thr). ATP + L-Threonine + tRNA(Thr) <=> AMP + Diphosphate + L-Threonyl-tRNA(Thr) (R03663, EC 6.1.1.3). Catalysed by threonyl-tRNA synthetase: thrS (VIBNI_A2089).
  L-Tryptophan => L-Tryptophanyl-tRNA(Trp). ATP + L-Tryptophan + tRNA(Trp) <=> AMP + Diphosphate + L-Tryptophanyl-tRNA(Trp) (R03664, EC 6.1.1.2). Catalysed by tryptophanyl-tRNA synthetase: trpS (VIBNI_A3574).
  L-Valine => L-Valyl-tRNA(Val). ATP + L-Valine + tRNA(Val) <=> AMP + Diphosphate + L-Valyl-tRNA(Val) (R03665, EC 6.1.1.9). Catalysed by valyl-tRNA synthetase: valS (VIBNI_A2966).
  L-Aspartate => L-Aspartyl-tRNA(Asp). tRNA(Asp) + L-Aspartate + ATP <=> L-Aspartyl-tRNA(Asp) + Diphosphate + AMP (R05577, EC 6.1.1.12). Catalysed by aspartyl-tRNA synthetase: aspS (VIBNI_A2269).
  L-Glutamate => L-Glutamyl-tRNA(Glu). tRNA(Glu) + L-Glutamate + ATP <=> L-Glutamyl-tRNA(Glu) + Diphosphate + AMP (R05578, EC 6.1.1.17). Catalysed by glutamyl-tRNA synthetase: gltX (VIBNI_A2655), VIBNI_A3389.
  L-Serine => L-Seryl-tRNA(Sec). ATP + L-Serine + tRNA(Sec) <=> AMP + Diphosphate + L-Seryl-tRNA(Sec) (R08218, EC 6.1.1.11). Catalysed by seryl-tRNA synthetase: serS.

[Other genes on the map]
  VIBNI_AtRNA1: tRNA-Ala [K14218]
  VIBNI_AtRNA10: tRNA-Ala [K14218]
  VIBNI_AtRNA38: tRNA-Ala [K14218]
  VIBNI_AtRNA54: tRNA-Ala [K14218]
  VIBNI_AtRNA58: tRNA-Ala [K14218]
  VIBNI_AtRNA72: tRNA-Ala [K14218]
  VIBNI_AtRNA17: tRNA-Arg [K14219]
  VIBNI_AtRNA4: tRNA-Arg [K14219]
  VIBNI_AtRNA47: tRNA-Arg [K14219]
  VIBNI_AtRNA6: tRNA-Arg [K14219]
  VIBNI_AtRNA7: tRNA-Arg [K14219]
  VIBNI_AtRNA76: tRNA-Arg [K14219]
  VIBNI_AtRNA8: tRNA-Arg [K14219]
  VIBNI_AtRNA86: tRNA-Asn [K14220]
  VIBNI_AtRNA92: tRNA-Asn [K14220]
  VIBNI_AtRNA95: tRNA-Asn [K14220]
  VIBNI_AtRNA97: tRNA-Asn [K14220]
  VIBNI_AtRNA11: tRNA-Asp [K14221]
  VIBNI_AtRNA2: tRNA-Asp [K14221]
  VIBNI_AtRNA43: tRNA-Asp [K14221]
  VIBNI_AtRNA45: tRNA-Asp [K14221]
  VIBNI_AtRNA73: tRNA-Asp [K14221]
  VIBNI_AtRNA13: tRNA-Cys [K14222]
  VIBNI_BtRNA1: tRNA-Cys [K14222]
  VIBNI_BtRNA4: tRNA-Cys [K14222]
  VIBNI_AtRNA21: tRNA-Gln [K14223]
  VIBNI_AtRNA25: tRNA-Gln [K14223]
  VIBNI_AtRNA27: tRNA-Gln [K14223]
  VIBNI_AtRNA29: tRNA-Gln [K14223]
  VIBNI_AtRNA31: tRNA-Gln [K14223]
  VIBNI_AtRNA40: tRNA-Glu [K14224]
  VIBNI_AtRNA44: tRNA-Glu [K14224]
  VIBNI_AtRNA52: tRNA-Glu [K14224]
  VIBNI_AtRNA56: tRNA-Glu [K14224]
  VIBNI_AtRNA14: tRNA-Gly [K14225]
  VIBNI_AtRNA16: tRNA-Gly [K14225]
  VIBNI_AtRNA63: tRNA-Gly [K14225]
  VIBNI_AtRNA65: tRNA-Gly [K14225]
  VIBNI_AtRNA67: tRNA-Gly [K14225]
  VIBNI_AtRNA69: tRNA-Gly [K14225]
  VIBNI_AtRNA70: tRNA-Gly [K14225]
  VIBNI_BtRNA2: tRNA-Gly [K14225]
  VIBNI_BtRNA5: tRNA-Gly [K14225]
  VIBNI_AtRNA48: tRNA-His [K14226]
  VIBNI_AtRNA50: tRNA-His [K14226]
  VIBNI_AtRNA37: tRNA-Ile [K14227]
  VIBNI_AtRNA71: tRNA-Ile [K14227]
  VIBNI_AtRNA9: tRNA-Ile [K14227]
  VIBNI_AtRNA15: tRNA-Leu [K14228]
  VIBNI_AtRNA20: tRNA-Leu [K14228]
  VIBNI_AtRNA23: tRNA-Leu [K14228]
  VIBNI_AtRNA24: tRNA-Leu [K14228]
  VIBNI_AtRNA26: tRNA-Leu [K14228]
  VIBNI_AtRNA28: tRNA-Leu [K14228]
  VIBNI_AtRNA30: tRNA-Leu [K14228]
  VIBNI_AtRNA32: tRNA-Leu [K14228]
  VIBNI_AtRNA34: tRNA-Leu [K14228]
  VIBNI_AtRNA36: tRNA-Leu [K14228]
  VIBNI_AtRNA74: tRNA-Leu [K14228]
  VIBNI_BtRNA3: tRNA-Leu [K14228]
  VIBNI_AtRNA41: tRNA-Lys [K14229]
  VIBNI_AtRNA53: tRNA-Lys [K14229]
  VIBNI_AtRNA57: tRNA-Lys [K14229]
  VIBNI_AtRNA19: tRNA-Met [K14230]
  VIBNI_AtRNA22: tRNA-Met [K14230]
  VIBNI_AtRNA33: tRNA-Met [K14230]
  VIBNI_AtRNA35: tRNA-Met [K14230]
  VIBNI_AtRNA66: tRNA-Met [K14230]
  VIBNI_AtRNA68: tRNA-Met [K14230]
  VIBNI_AtRNA75: tRNA-Met [K14230]
  VIBNI_AtRNA89: tRNA-Phe [K14231]
  VIBNI_AtRNA91: tRNA-Phe [K14231]
  VIBNI_AtRNA93: tRNA-Phe [K14231]
  VIBNI_AtRNA18: tRNA-Pro [K14232]
  VIBNI_AtRNA49: tRNA-Pro [K14232]
  VIBNI_AtRNA51: tRNA-Pro [K14232]
  VIBNI_AtRNA87: tRNA-Pro [K14232]
  VIBNI_AtRNA3: tRNA-Ser [K14233]
  VIBNI_AtRNA5: tRNA-Ser [K14233]
  VIBNI_AtRNA60: tRNA-Ser [K14233]
  VIBNI_AtRNA77: tRNA-Ser [K14233]
  VIBNI_AtRNA88: tRNA-Ser [K14233]
  VIBNI_BtRNA6: tRNA-Ser [K14233]
  VIBNI_AtRNA39: tRNA-Thr [K14234]
  VIBNI_AtRNA61: tRNA-Thr [K14234]
  VIBNI_AtRNA64: tRNA-Thr [K14234]
  VIBNI_AtRNA90: tRNA-Thr [K14234]
  VIBNI_AtRNA94: tRNA-Thr [K14234]
  VIBNI_AtRNA96: tRNA-Thr [K14234]
  VIBNI_AtRNA12: tRNA-Trp [K14235]
  VIBNI_AtRNA46: tRNA-Trp [K14235]
  VIBNI_AtRNA62: tRNA-Tyr [K14236]
  VIBNI_AtRNA82: tRNA-Tyr [K14236]
  VIBNI_AtRNA83: tRNA-Tyr [K14236]
  VIBNI_AtRNA84: tRNA-Tyr [K14236]
  VIBNI_AtRNA85: tRNA-Tyr [K14236]
  VIBNI_AtRNA42: tRNA-Val [K14237]
  VIBNI_AtRNA55: tRNA-Val [K14237]
  VIBNI_AtRNA59: tRNA-Val [K14237]
  VIBNI_AtRNA79: tRNA-Val [K14237]
  VIBNI_AtRNA80: tRNA-Val [K14237]
  VIBNI_AtRNA81: tRNA-Val [K14237]
